Organism: Caproicibacter fermentans 7D4C2, genome GCF_014303955.1 (Clostridia); 1 of 25 orthologous groups of one pathway present.

- TssI, Type VI secretion system spike component VgrG/TssI (COG3501): HCR03_RS17775 (WP_156989437.1, 245 aa)
Not found in this genome: TssA (COG3515), TssB (COG3516), TssC (COG3517), TssD (COG3157), TssE (COG3518), TssF (COG3519), TssG (COG3520), TssJ (COG3521), TssK (COG3522), TssL (COG3455), TssM (COG3523), TssN (COG6047), TssO (COG6048), Fha1 (COG3456), PAAR (COG4104), TagF (COG3913), TagJ (COG4455), TagO (COG6040), Tai4 (COG6045), Tsi6 (COG6042), Tsi6 (COG6043), TsiV (COG6046), Tae4 (COG6044), VasL (COG6041)

Pathway or system: Type VI secretion system.
